7,8-dihydroneopterin triphosphate biosynthesis in Sphingomonas trueperi

Class: Cofactor biosynthesis. Proteins placed by automatic annotation (unreviewed entries).

Sub-pathway: 7,8-dihydroneopterin triphosphate from GTP
Step 1 of 1: GTP cyclohydrolase I (EC 3.5.4.16). Genes: folE (GGR89_001274, A0A7X5XX39), folE (GGR89_001488, A0A7X5XY17)
  GTP + H2O = 7,8-dihydroneopterin 3'-triphosphate + formate + H(+) [RHEA:17473]
